ABC transporters - Streptomyces hundungensis
KEGG pathway shun02010
Organism: Streptomyces hundungensis (Prokaryotes > Bacteria > Actinomycetota > Streptomyces)
Projected from a reference pathway through KEGG orthologs, so not all of it need apply to this organism.
Class: Environmental Information Processing > Membrane transport

[Interactions and regulation (reference wiring, genes placed by orthology)]
Orthophosphate is linked to the complex of pstB1 + pstA1 + pstC2 + pstS3 (relation type not given).
Teichoic acid is linked to the complex of tagH_1/tagH_2 + tagG_1/tagG_2 (relation type not given).
Alkanesulfonate is linked to the complex of ssuB_1/ssuB_2 + cmpB/ssuC + ssuA_1/ssuA_2 (relation type not given).
Hemine is linked to the complex of lolD_1 + DWB77_01687 [hrtB] (relation type not given).
Oleandomycin is linked to the complex of drrA_13 + drrB_5 (relation type not given).
Spermidine/Putrescine is linked to the complex of potA_1 + potB + ydcV + potD/spuE (relation type not given).
Thiamine is linked to the complex of potA_2 + phnV_1 + thiB (relation type not given).
Molybdate is linked to the complex of modC + ais/modA (relation type not given).
L-Glutamate is linked to the complex of glnQ_1/glnQ_2 + yecS_1/gltK + glnM_1/glnM_2 + glnH_1/glnH_2 (relation type not given).
2-Aminoethylphosphonate is linked to the complex of phnV_2 + phnT + phnS + phnU (relation type not given).
Maltose/Maltodextrin is linked to sugC (relation type not given).
Betaine/Choline/L-Proline is linked to the complex of gbuA + opuAB (relation type not given).
Betaine/Choline/L-Proline is linked to the complex of opuCA_1/opuCA_2/opuCA_3 + opuCB_1 group (opuCB_1, opuBB_1, opuCB_2, opuBD, opuBB_2, opuBB_3) + osmX_1/opuBC/osmX_2 (relation type not given).
Galactose oligosaccharide/Cyclomaltodextrin/Maltodextrin is linked to the complex of sugC + sugB_4 + ycjO_6 + mdxE_2 (relation type not given).
L-Valine/L-Leucine/L-Isoleucine is linked to the complex of livF + lptB + DWB77_05738 [livM] + livH + DWB77_04363 [livK]/DWB77_05740 [livK] (relation type not given).
Melibiose/Raffinose/Isomaltotriose is linked to the complex of sugC + araQ_1 + ycjO_1 (relation type not given).
Mannitol/D-Sorbitol is linked to sugC (relation type not given).
D-Methionine is linked to the complex of metN + metP + DWB77_06189 [metQ] (relation type not given).
Sucrose/Maltose/alpha,alpha-Trehalose is linked to the complex of msmE_2 + sugC + araQ_4 + ycjO_4 (relation type not given).
Oligopeptide is linked to the complex of oppF_5/oppF_6 + oppD_5/oppD_6 + gsiD_5/oppC_1 + dppB_3/gsiC_4 + oppA_3/oppA_4 (relation type not given).
N-Acetyl-D-glucosamine is linked to the complex of sugB_1 + lacF_1 + DWB77_01860 [ngcE] (relation type not given).
Cellobiose is linked to the complex of sugC + lacG_2 + lacF_3 + araN_2 (relation type not given).
Chitobiose is linked to the complex of lacG_1 + lacF_2 + ugpB (relation type not given).
alpha-1,5-L-Arabinobiose/alpha-1,5-L-Arabinotriose/alpha-1,5-L-Arabinotetraose is linked to sugC (relation type not given).
Chitobiose is linked to the complex of sugB_3/ycjP_2 + ycjO_3/ycjO_5 + mdxE_1/malX_1/cycB_2 + sugC (relation type not given).
Phospholipid is linked to the complex of mkl + mlaE_1/mlaE_2 + lprN group (lprN, DWB77_01459 [mlaD], DWB77_01461 [mlaD], DWB77_01462 [mlaD], DWB77_01463 [mlaD], DWB77_01464 [mlaD]) (relation type not given).
Coelichelin/Fe-enterobactin is linked to the complex of fepD + fepC_1 (relation type not given).
D-Glucose/D-Mannose is linked to sugC (relation type not given).
Adenosine/Inosine/Uridine is linked to the complex of tmpC + DWB77_03032 [nupC] + mglA_2 + DWB77_03033 [nupB] (relation type not given).
Zinc cation is linked to the complex of znuC + znuB + znuA (relation type not given).
D-Xylose is linked to the complex of xylG_2 + xylH_3 + xylF (relation type not given).
AI-2/D-Ribose/D-Xylose is linked to rbsB (relation type not given).
Cobalt ion is linked to the complex of ecfT + nikMN + cbiO (relation type not given).
Nickel is linked to the complex of ecfT + nikMN + cbiO (relation type not given).
Biotin is linked to bioY2 (relation type not given).
Biotin is linked to the complex of DWB77_05381 [ecfT] + bioY2 (relation type not given).

[Genes]
ssuA_1 (DWB77_01790): Putative aliphatic sulfonates-binding protein [K15553]
ssuA_2 (DWB77_06513): Putative aliphatic sulfonates-binding protein [K15553]
cmpB (DWB77_01792): Bicarbonate transport system permease protein CmpB [K15554]
ssuC (DWB77_06515): Putative aliphatic sulfonates transport permease protein SsuC [K15554]
ssuB_1 (DWB77_01791): Aliphatic sulfonates import ATP-binding protein SsuB [K15555; EC 7.6.2.14]
ssuB_2 (DWB77_06514): Aliphatic sulfonates import ATP-binding protein SsuB [K15555; EC 7.6.2.14]
ais (DWB77_01939): Aconitate isomerase [K02020]
modA (DWB77_03373): Molybdate-binding protein [K02020]
modC (DWB77_03374): Molybdenum import ATP-binding protein ModC [K02017, K02018; EC 7.3.2.5]
thiB (DWB77_02245): Thiamine-binding periplasmic protein [K02064]
phnV_1 (DWB77_02244): Putative 2-aminoethylphosphonate transport system permease protein PhnV [K02063]
potA_2 (DWB77_02243): Spermidine/putrescine import ATP-binding protein PotA [K02062; EC 7.6.2.15]
potD (DWB77_02228): Spermidine/putrescine-binding periplasmic protein [K11069]
spuE (DWB77_02235): Spermidine-binding periplasmic protein SpuE [K11069]
ydcV (DWB77_02225): Inner membrane ABC transporter permease protein YdcV [K11070]
potB (DWB77_02226): Spermidine/putrescine transport system permease protein PotB [K11071]
potA_1 (DWB77_02227): Spermidine/putrescine import ATP-binding protein PotA [K11072; EC 7.6.2.11]
phnS (DWB77_04847): Putative 2-aminoethylphosphonate-binding periplasmic protein [K11081]
phnV_2 (DWB77_04846): Putative 2-aminoethylphosphonate transport system permease protein PhnV [K11082]
phnU (DWB77_04845): Putative 2-aminoethylphosphonate transport system permease protein PhnU [K11083]
phnT (DWB77_04844): Putative 2-aminoethylphosphonate import ATP-binding protein PhnT [K11084]
opuAB (DWB77_06132): Glycine betaine transport system permease protein OpuAB [K02001, K02002]
gbuA (DWB77_06131): Glycine betaine/carnitine transport ATP-binding protein GbuA [K02000; EC 7.6.2.9]
osmX_1 (DWB77_01125): Osmoprotectant-binding protein OsmX [K05845]
opuBC (DWB77_03481): Choline-binding protein [K05845]
osmX_2 (DWB77_04768): Osmoprotectant-binding protein OsmX [K05845]
opuCB_1 (DWB77_01126): Glycine betaine/carnitine/choline transport system permease protein OpuCB [K05846]
opuBB_1 (DWB77_01127): Choline transport system permease protein OpuBB [K05846]
opuCB_2 (DWB77_03482): Glycine betaine/carnitine/choline transport system permease protein OpuCB [K05846]
opuBD (DWB77_03483): Choline transport system permease protein OpuBD [K05846]
opuBB_2 (DWB77_04769): Choline transport system permease protein OpuBB [K05846]
opuBB_3 (DWB77_04771): Choline transport system permease protein OpuBB [K05846]
opuCA_1 (DWB77_01123): Glycine betaine/carnitine/choline transport ATP-binding protein OpuCA [K05847; EC 7.6.2.9]
opuCA_2 (DWB77_03484): Carnitine transport ATP-binding protein OpuCA [K05847; EC 7.6.2.9]
opuCA_3 (DWB77_04770): Glycine betaine/carnitine/choline transport ATP-binding protein OpuCA [K05847; EC 7.6.2.9]
sugC (DWB77_03600): Trehalose import ATP-binding protein SugC [K10112; EC 7.5.2.-]
mdxE_2 (DWB77_05481): Maltodextrin-binding protein MdxE [K15770]
ycjO_6 (DWB77_05482): Inner membrane ABC transporter permease protein YcjO [K15771]
sugB_4 (DWB77_05483): Trehalose transport system permease protein SugB [K15772]
ycjO_1 (DWB77_00477): Inner membrane ABC transporter permease protein YcjO [K10118]
araQ_1 (DWB77_00478): L-arabinose transport system permease protein AraQ [K10119]
msmE_2 (DWB77_04721): Multiple sugar-binding protein [K10232]
ycjO_4 (DWB77_04720): Inner membrane ABC transporter permease protein YcjO [K10233]
araQ_4 (DWB77_04719): L-arabinose transport system permease protein AraQ [K10234]
DWB77_01860: hypothetical protein [K10200]
lacF_1 (DWB77_01859): Lactose transport system permease protein LacF [K10201]
sugB_1 (DWB77_01858): Trehalose transport system permease protein SugB [K10202]
araN_2 (DWB77_04891): putative arabinose-binding protein [K10240]
lacF_3 (DWB77_04890): Lactose transport system permease protein LacF [K10241]
lacG_2 (DWB77_04889): Lactose transport system permease protein LacG [K10242]
mdxE_1 (DWB77_01284): Maltodextrin-binding protein MdxE [K17329]
malX_1 (DWB77_02658): Maltose/maltodextrin-binding protein [K17329]
cycB_2 (DWB77_04750): Cyclodextrin-binding protein [K17329]
ycjO_3 (DWB77_02657): Inner membrane ABC transporter permease protein YcjO [K17330]
ycjO_5 (DWB77_04751): Inner membrane ABC transporter permease protein YcjO [K17330]
sugB_3 (DWB77_02656): Trehalose transport system permease protein SugB [K17331]
ycjP_2 (DWB77_04752): Inner membrane ABC transporter permease protein YcjP [K17331]
ugpB (DWB77_02468): sn-glycerol-3-phosphate-binding periplasmic protein UgpB [K17244]
lacF_2 (DWB77_02467): Lactose transport system permease protein LacF [K17245]
lacG_1 (DWB77_02466): Lactose transport system permease protein LacG [K17246]
sbpA (DWB77_01134): Multiple sugar-binding periplasmic protein SbpA [K10546]
xylH_1 (DWB77_01136): Xylose transport system permease protein XylH [K10547]
xylG_1 (DWB77_01135): Xylose import ATP-binding protein XylG [K10548; EC 7.5.2.-]
DWB77_01459: hypothetical protein [K02067]
lprN (DWB77_01460): Lipoprotein LprN [K02067]
DWB77_01461: hypothetical protein [K02067]
DWB77_01462: hypothetical protein [K02067]
DWB77_01463: hypothetical protein [K02067]
DWB77_01464: hypothetical protein [K02067]
mlaE_1 (DWB77_01465): putative phospholipid ABC transporter permease protein MlaE [K02066]
mlaE_2 (DWB77_01466): putative phospholipid ABC transporter permease protein MlaE [K02066]
mkl (DWB77_01467): putative ribonucleotide transport ATP-binding protein mkl [K02065]
tmpC (DWB77_03035): Membrane lipoprotein TmpC [K07335]
DWB77_03033: hypothetical protein [K23535]
DWB77_03032: hypothetical protein [K23536]
mglA_2 (DWB77_03034): Galactose/methyl galactoside import ATP-binding protein MglA [K23537]
rbsB (DWB77_06086): Ribose import binding protein RbsB [K10439]
DWB77_07267: hypothetical protein [K06726; EC 5.4.99.62]
xylF (DWB77_01856): D-xylose-binding periplasmic protein [K10543]
xylH_3 (DWB77_01854): Xylose transport system permease protein XylH [K10544]
xylG_2 (DWB77_01855): Xylose import ATP-binding protein XylG [K10545; EC 7.5.2.10]
pstS3 (DWB77_03670): Phosphate-binding protein PstS3 [K02040]
pstC2 (DWB77_03671): Phosphate transport system permease protein PstC 2 [K02037]
pstA1 (DWB77_03672): Phosphate transport system permease protein PstA 1 [K02038]
pstB1 (DWB77_03673): Phosphate import ATP-binding protein PstB 1 [K02036; EC 7.3.2.1]
glnH_1 (DWB77_01658): ABC transporter glutamine-binding protein GlnH [K10005]
glnH_2 (DWB77_02061): ABC transporter glutamine-binding protein GlnH [K10005]
glnM_1 (DWB77_01657): putative glutamine ABC transporter permease protein GlnM [K10006]
glnM_2 (DWB77_02062): putative glutamine ABC transporter permease protein GlnM [K10006]
yecS_1 (DWB77_01656): L-cystine transport system permease protein YecS [K10007]
gltK (DWB77_02063): Glutamate/aspartate import permease protein GltK [K10007]
glnQ_1 (DWB77_01659): Glutamine transport ATP-binding protein GlnQ [K10008; EC 7.4.2.1]
glnQ_2 (DWB77_02060): Glutamine transport ATP-binding protein GlnQ [K10008; EC 7.4.2.1]
DWB77_04363: hypothetical protein [K01999]
DWB77_05740: Leu/Ile/Val-binding protein [K01999]
livH (DWB77_05739): High-affinity branched-chain amino acid transport system permease protein LivH [K01997]
DWB77_05738: hypothetical protein [K01998]
lptB (DWB77_05737): Lipopolysaccharide export system ATP-binding protein LptB [K01995]
livF (DWB77_05736): High-affinity branched-chain amino acid transport ATP-binding protein LivF [K01996]
DWB77_06189: Membrane lipoprotein TpN32 [K02073]
metP (DWB77_06188): Methionine import system permease protein MetP [K02072]
metN (DWB77_06187): Methionine import ATP-binding protein MetN [K02071]
oppA_3 (DWB77_02803): Oligopeptide-binding protein OppA [K15580]
oppA_4 (DWB77_02808): Oligopeptide-binding protein OppA [K15580]
dppB_3 (DWB77_02802): Dipeptide transport system permease protein DppB [K15581]
gsiC_4 (DWB77_02807): Glutathione transport system permease protein GsiC [K15581]
gsiD_5 (DWB77_02801): Glutathione transport system permease protein GsiD [K15582]
oppC_1 (DWB77_02806): Oligopeptide transport system permease protein OppC [K15582]
oppD_5 (DWB77_02800): Oligopeptide transport ATP-binding protein OppD [K15583]
oppD_6 (DWB77_02805): Oligopeptide transport ATP-binding protein OppD [K15583]
oppF_5 (DWB77_02799): Oligopeptide transport ATP-binding protein OppF [K10823]
oppF_6 (DWB77_02804): Oligopeptide transport ATP-binding protein OppF [K10823]
fepD (DWB77_05942): Ferric enterobactin transport system permease protein FepD [K23186]
fepC_1 (DWB77_05944): Ferric enterobactin transport ATP-binding protein FepC [K23188; EC 7.2.2.17, 7.2.2.-]
znuA (DWB77_05232): High-affinity zinc uptake system binding-protein ZnuA [K09815]
znuB (DWB77_05230): High-affinity zinc uptake system membrane protein ZnuB [K09816]
znuC (DWB77_05231): High-affinity zinc uptake system ATP-binding protein ZnuC [K09817; EC 7.2.2.20]
nikMN (DWB77_04497): Fused nickel transport protein NikMN [K02007]
ecfT (DWB77_04498): Energy-coupling factor transporter transmembrane protein EcfT [K02008]
cbiO (DWB77_04499): Cobalt import ATP-binding protein CbiO [K02006]
bioY2 (DWB77_05060): Biotin transporter BioY2 [K03523]
DWB77_05381: hypothetical protein [K16785]
tagG_1 (DWB77_01411): Teichoic acid translocation permease protein TagG [K09692]
tagG_2 (DWB77_04689): Teichoic acid translocation permease protein TagG [K09692]
tagH_1 (DWB77_01410): Teichoic acids export ATP-binding protein TagH [K09693; EC 7.5.2.4]
tagH_2 (DWB77_04688): Teichoic acids export ATP-binding protein TagH [K09693; EC 7.5.2.4]
DWB77_01687: putative ABC transporter permease [K09813]
lolD_1 (DWB77_01686): Lipoprotein-releasing system ATP-binding protein LolD [K09814; EC 7.6.2.-]
drrB_5 (DWB77_05441): Daunorubicin/doxorubicin resistance ABC transporter permease protein DrrB [K18233]
drrA_13 (DWB77_05442): Daunorubicin/doxorubicin resistance ATP-binding protein DrrA [K18232]
ftsX (DWB77_04729): Cell division protein FtsX [K09811]
ftsE (DWB77_04728): Cell division ATP-binding protein FtsE [K09812]
DWB77_05276: putative ABC transporter ATP-binding protein [K18887]
DWB77_05275: putative ABC transporter ATP-binding protein [K18888]
cydD (DWB77_03853): ATP-binding/permease protein CydD [K16014]
yheS_2 (DWB77_03280): putative ABC transporter ATP-binding protein YheS [K18230]
